Carbamoyl phosphate degradation in Vagococcus entomophilus

Class: Metabolic intermediate metabolism. Proteins placed by automatic annotation (unreviewed entries).

Sub-pathway: CO(2) and NH(3) from carbamoyl phosphate
Step 1 of 1: carbamate kinase (EC 2.7.2.2). Genes: CBF30_00235 (A0A430AI88)
  hydrogencarbonate + NH4(+) + ATP = carbamoyl phosphate + ADP + H2O + H(+) [RHEA:10152]
